Cysteine and methionine metabolism in Mogibacterium pumilum
Subsystem of 86332.3 (emmamglass/ProbioticsAndWomensHealth), a genome-scale metabolic model of Mogibacterium pumilum. It holds 19 reactions and 22 genes.
The model file names no subsystems; reactions are grouped by the subsystem or pathway that their identifiers have in BiGG, VMH, KEGG or MetaCyc, so a group may be only a fragment of its pathway.
Gene identifiers with a prefix, such as mdv:C5Q96_00045, appear to be sequence matches in KEGG and can belong to other species.

reaction | equation | compartment | EC | gene rule | PMID
5'-methylthioadenosine nucleosidase | 5-Methylthioadenosine + H2O <=> 5-Methylthio-D-ribose + Adenine | cytosol | 3.2.2.16, 3.2.2.9 | mdv:C5Q96_00045 | -
S-Adenosyl-L-homocysteine homocysteinylribohydrolase | H2O + S-Adenosyl-homocysteine <=> S-Ribosylhomocysteine + Adenine | cytosol | 3.2.2.9 | mdv:C5Q96_00045 | -
S-(5-deoxy-D-ribos-5-yl)-L-homocysteine homocysteine-lyase[(4S)-4,5-dihydroxypentan-2,3-dione-forming] | S-Ribosylhomocysteine => N-(3-Oxododecanoyl)homoserine lactone + Homocysteine | cytosol | 4.4.1.21 | mdv:C5Q96_00040 | -
5-Methyltetrahydrofolate:L-homocysteine S-methyltransferase | 5-Methyltetrahydrofolate + Homocysteine <=> L-Methionine + Tetrahydrofolate | cytosol | 2.1.1.13 | - | -
Methionine Adenosyltransferase | H2O + ATP + L-Methionine => Phosphate + PPi + S-Adenosyl-L-methionine + H+ | cytosol | 2.5.1.6 | mdv:C5Q96_01490 | -
DNA (cytosine-5-)-methyltransferase | DNA cytosine + S-Adenosyl-L-methionine <=> DNA 5-methylcytosine + S-Adenosyl-homocysteine + H+ | cytosol | 2.1.1.37 | mgy:MGMSRv2__4029 or mbh:MMB_0688 or nsa:Nitsa_1823 or ank:AnaeK_3948 or blau:DQQ01_14690 or sgq:SGLAD_v1c04160 or lbw:C3V36_08020 | -
2-keto-4-methylthiobutyrate transamination | 4-methylthio 2-oxobutyrate + L-Glutamate <=> 2-Oxoglutarate + L-Methionine | cytosol | 2.6.1.5, 2.6.1.57 | mdv:C5Q96_00430 | -
L-Cysteate:2-oxoglutarate aminotransferase | 2-Oxoglutarate + L-Cysteate <=> L-Glutamate + 3-Sulfopyruvate | cytosol | 2.6.1.1 | mdv:C5Q96_05605 or mdv:C5Q96_04700 or mdv:C5Q96_00035 | -
3-Sulfino-L-Alanine:2-Oxoglutarate Aminotransferase | 2-Oxoglutarate + 3-Sulfinoalanine <=> 3-Sulfinopyruvate + L-Glutamate | cytosol | 2.6.1.1 | mdv:C5Q96_05605 or mdv:C5Q96_04700 or mdv:C5Q96_00035 | -
CGT | Mercaptopyruvate + L-Glutamate <=> 2-Oxoglutarate + L-Cysteine | cytosol | 2.6.1.1, 2.6.1.3 | mdv:C5Q96_05605 or mdv:C5Q96_04700 or mdv:C5Q96_00035 | -
L-Cysteine Hydrogen-Sulfide-Lyase (Deaminating; Pyruvate-Forming) | H2O + L-Cysteine => NH3 + Pyruvate + H+ + H2S | cytosol | 4.1.99.1, 4.4.1.1, 4.4.1.28 | mut:GVT53_06720 or mfe:Mefer_1194 | -
L-Cystine L-Cysteine-Lyase (Deaminating) | L-Cystine + H2O <=> Thiocysteine + NH3 + Pyruvate | cytosol | 4.4.1.1, 4.4.1.8 | mut:GVT53_06720 | -
Cysteine Synthase | H2S + O-Acetyl-L-serine => Acetate + L-Cysteine | cytosol | 2.5.1.47, 2.5.1.65 | mdv:C5Q96_00050 | -
O-Acetyl-L-Homoserine:Hydrogen Sulfide S-(3-Amino-3-Carboxypropyl)Transferase | H2S + O-Acetyl-L-homoserine => Homocysteine + Acetate | cytosol | 2.5.1.49, 4.2.99.10 | mdv:C5Q96_02195 | -
(R)-2-hydroxyacid:NAD+ oxidoreductase | (2R)-3-Sulfolactate + NAD <=> 3-Sulfopyruvate + NADH + H+ | cytosol | 1.1.1.272, 1.1.1.337 | mdv:C5Q96_04090 | -
Serine Acetyltransferase | Acetyl-CoA + L-Serine <=> O-Acetyl-L-serine + CoA | cytosol | 2.3.1.30 | mdv:C5Q96_01240 or abf:AMK58_04570 | -
Homoserine O-Succinyltransferase | Succinyl-CoA + L-Homoserine => O-Succinyl-L-homoserine + CoA | cytosol | 2.3.1.46 | mdv:C5Q96_01260 | -
Acetyl-CoA:L-homoserine O-acetyltransferase | Acetyl-CoA + L-Homoserine => O-Acetyl-L-homoserine + CoA | cytosol | 2.3.1.31 | mdv:C5Q96_01260 | -
Beta-cystathionase | (2R)-2-azaniumyl-4-{[(2R)-2-azaniumyl-2-carboxylatoethyl]sulfanyl}butanoate + H2O => NH3 + Pyruvate + Homocysteine | cytosol | 4.4.1.8 | mut:GVT53_06720 | -

Genes: mdv:C5Q96_00045, mdv:C5Q96_01490, mdv:C5Q96_04090, mgy:MGMSRv2__4029, mbh:MMB_0688, nsa:Nitsa_1823, ank:AnaeK_3948, blau:DQQ01_14690, sgq:SGLAD_v1c04160, lbw:C3V36_08020, mdv:C5Q96_01240, abf:AMK58_04570, mdv:C5Q96_05605, mdv:C5Q96_04700, mdv:C5Q96_00035, mdv:C5Q96_00050, mdv:C5Q96_01260, mdv:C5Q96_02195, mdv:C5Q96_00430, mut:GVT53_06720, mfe:Mefer_1194, mdv:C5Q96_00040